Adenosylcobalamin biosynthesis in Sulfitobacter alexandrii

Class: Cofactor biosynthesis. Proteins placed by automatic annotation (unreviewed entries).

Sub-pathway: cob(II)yrinate a,c-diamide from precorrin-2 (aerobic route)
Step 9 of 10: hydrogenobyrinic acid a,c-diamide synthase (glutamine-hydrolyzing) (EC 6.3.5.9). Genes: cobB (BOO69_17175, A0A1J0WKQ9)
  hydrogenobyrinate + 2 L-glutamine + 2 ATP + 2 H2O = hydrogenobyrinate a,c-diamide + 2 L-glutamate + 2 ADP + 2 phosphate + 2 H(+) [RHEA:12544]

Sub-pathway: adenosylcobalamin from cob(II)yrinate a,c-diamide
Step 2 of 7: corrinoid adenosyltransferase (EC 2.5.1.17). Genes: BOO69_00535 (A0A1J0WD04), BOO69_01810 (A0A1J0WD92)
  2 cob(II)alamin + reduced [electron-transfer flavoprotein] + 2 ATP = 2 adenosylcob(III)alamin + 2 triphosphate + oxidized [electron-transfer flavoprotein] + 3 H(+) [RHEA:28671]
  2 cob(II)yrinate a,c diamide + reduced [electron-transfer flavoprotein] + 2 ATP = 2 adenosylcob(III)yrinate a,c-diamide + 2 triphosphate + oxidized [electron-transfer flavoprotein] + 3 H(+) [RHEA:11528]
Step 5 of 7: adenosylcobinamide-phosphate guanylyltransferase (EC 2.7.7.62); adenosylcobinamide kinase (EC 2.7.1.156). Genes: BOO69_15945 (A0A1J0WK89)
  adenosylcob(III)inamide phosphate + GTP + H(+) = adenosylcob(III)inamide-GDP + diphosphate [RHEA:22712]
  adenosylcob(III)inamide + GTP = adenosylcob(III)inamide phosphate + GDP + H(+) [RHEA:15765]
  adenosylcob(III)inamide + ATP = adenosylcob(III)inamide phosphate + ADP + H(+) [RHEA:15769]
Step 7 of 7: adenosylcobinamide-GDP ribazoletransferase (EC 2.7.8.26). Genes: cobS (BOO69_12085, A0A1J0WMG5)
  alpha-ribazole 5'-phosphate + adenosylcob(III)inamide-GDP = adenosylcob(III)alamin 5'-phosphate + GMP + H(+) [RHEA:23560]
  alpha-ribazole + adenosylcob(III)inamide-GDP = adenosylcob(III)alamin + GMP + H(+) [RHEA:16049]

Not placed at a step:
Other members. Genes: cobD (BOO69_01560, A0A1J0WD46), BOO69_10290 (A0A1J0WHZ5), cobQ (BOO69_12600, A0A1J0WIK4), BOO69_17190 (A0A1J0WKT6), BOO69_17205 (A0A1J0WKU9), BOO69_17180 (A0A1J0WKW9), BOO69_17195 (A0A1J0WKY3), BOO69_17200 (A0A1J0WLA1), cobH (BOO69_17210, A0A1J0WLB2)
